EMBL GEMs Psychroflexus sediminis DSM 19803: Oxidative Phosphorylation
Organism: Psychroflexus sediminis DSM 19803
4 reactions and 9 genes.
The model file names no subsystems; reactions are grouped by the subsystem or pathway that their identifiers have in BiGG, VMH, KEGG or MetaCyc, so a group may be only a fragment of its pathway.

- ATP [cytosol] + H2O [cytosol] + Calcium [extracellular space] → ADP [cytosol] + Calcium [cytosol] + H+ [cytosol] + Phosphate [cytosol]. Calcium transport via ABC system (EC 3.6.3.8), encoded by WP_093368095.1.
- Ubiquinone-8 [cytosol] + D-Glucose [periplasm] + H2O [periplasm] → Ubiquinol-8 [cytosol] + D-Gluconate [periplasm] + H+ [periplasm]. Glucose dehydrogenase (ubiquinone-8 as acceptor) (periplasm), encoded by WP_093366066.1.
- H+ + NADPH + Ubiquinone-8 → NADP+ + Ubiquinol-8 in the cytosol. NADPH Quinone Reductase (Ubiquinone-8), encoded by WP_093364192.1.
- H+ + NADPH + Oxidized thioredoxin → NADP+ + Reduced thioredoxin in the cytosol. Thioredoxin reductase (NADPH) (EC 1.8.1.9), encoded by WP_093365532.1 or WP_093367234.1 or WP_093367384.1 or WP_093368358.1 or WP_093368386.1 or (WP_093365532.1 and WP_093370402.1).